Gluconeogenesis in Tritonibacter litoralis

Class: Carbohydrate biosynthesis. Proteins placed by automatic annotation (unreviewed entries).

Member: glucose-6-phosphate isomerase (EC 5.3.1.9). Genes: pgi (GFB49_01225, A0A843Y871)
  alpha-D-glucose 6-phosphate = beta-D-fructose 6-phosphate [RHEA:11816]
Member: triose-phosphate isomerase (EC 5.3.1.1). Genes: tpiA (GFB49_03150, A0A843YEB2), tpiA (GFB49_20545, A0A843YN61)
  D-glyceraldehyde 3-phosphate = dihydroxyacetone phosphate [RHEA:18585]
Member: phosphoenolpyruvate carboxykinase (ATP) (EC 4.1.1.49). Genes: pckA (GFB49_09480, A0A843YHC0)
  oxaloacetate + ATP = phosphoenolpyruvate + ADP + CO2 [RHEA:18617]
Member: pyruvate carboxylase (EC 6.4.1.1). Genes: GFB49_04175 (A0A843YDU4)
  hydrogencarbonate + pyruvate + ATP = oxaloacetate + ADP + phosphate + H(+) [RHEA:20844]
